A KEGG organism pathway
Organism: Oryza brachyantha (malo sina) (Eukaryotes > Plants > Monocots > Grass family)
Derived from the reference map by orthology, which does not show that the pathway is active here.

Reaction sequence 1:
Step 1: 5-Phospho-alpha-D-ribose 1-diphosphate <=> 1-(5-Phospho-D-ribosyl)-ATP. 1-(5-Phospho-D-ribosyl)-ATP + Diphosphate <=> ATP + 5-Phospho-alpha-D-ribose 1-diphosphate (R01071, EC 2.4.2.17). Catalysed by ATP phosphoribosyltransferase: 102702081.
Step 2: 1-(5-Phospho-D-ribosyl)-ATP => Phosphoribosyl-AMP. 1-(5-Phospho-D-ribosyl)-ATP + H2O <=> Phosphoribosyl-AMP + Diphosphate (R04035, EC 3.6.1.31). Catalysed by phosphoribosyl-AMP cyclohydrolase / phosphoribosyl-ATP pyrophosphohydrolase: 102704578.
Step 3: Phosphoribosyl-AMP => 5-(5-Phospho-D-ribosylaminoformimino)-1-(5-phosphoribosyl)-imidazole-4-carboxamide. Phosphoribosyl-AMP + H2O <=> 5-(5-Phospho-D-ribosylaminoformimino)-1-(5-phosphoribosyl)-imidazole-4-carboxamide (R04037, EC 3.5.4.19). Catalysed by phosphoribosyl-AMP cyclohydrolase / phosphoribosyl-ATP pyrophosphohydrolase: 102704578.
Step 4: 5-(5-Phospho-D-ribosylaminoformimino)-1-(5-phosphoribosyl)-imidazole-4-carboxamide <=> N-(5'-Phospho-D-1'-ribulosylformimino)-5-amino-1-(5''-phospho-D-ribosyl)-4-imidazolecarboxamide (R04640, EC 5.3.1.16). Catalysed by phosphoribosylformimino-5-aminoimidazole carboxamide ribotide isomerase: 102720237.
Step 5: N-(5'-Phospho-D-1'-ribulosylformimino)-5-amino-1-(5''-phospho-D-ribosyl)-4-imidazolecarboxamide => D-erythro-1-(Imidazol-4-yl)glycerol 3-phosphate. N-(5'-Phospho-D-1'-ribulosylformimino)-5-amino-1-(5''-phospho-D-ribosyl)-4-imidazolecarboxamide + L-Glutamine <=> D-erythro-1-(Imidazol-4-yl)glycerol 3-phosphate + 1-(5'-Phosphoribosyl)-5-amino-4-imidazolecarboxamide + L-Glutamate (R04558, EC 4.3.2.10). Catalysed by imidazole glycerol-phosphate synthase: 102714439.
Step 6: D-erythro-1-(Imidazol-4-yl)glycerol 3-phosphate => 3-(Imidazol-4-yl)-2-oxopropyl phosphate. D-erythro-1-(Imidazol-4-yl)glycerol 3-phosphate <=> 3-(Imidazol-4-yl)-2-oxopropyl phosphate + H2O (R03457, EC 4.2.1.19). Catalysed by imidazoleglycerol-phosphate dehydratase: 102717246.
Step 7: 3-(Imidazol-4-yl)-2-oxopropyl phosphate <=> L-Histidinol phosphate. L-Histidinol phosphate + 2-Oxoglutarate <=> 3-(Imidazol-4-yl)-2-oxopropyl phosphate + L-Glutamate (R03243, EC 2.6.1.9). Catalysed by histidinol-phosphate aminotransferase: 102715732.
Step 8: L-Histidinol phosphate => L-Histidinol. L-Histidinol phosphate + H2O <=> L-Histidinol + Orthophosphate (R03013, EC 3.1.3.15). Catalysed by inositol-phosphate phosphatase / L-galactose 1-phosphate phosphatase / histidinol-phosphatase: 102719163.
Step 9: L-Histidinol => L-Histidinal. L-Histidinol + NAD+ <=> L-Histidinal + NADH + H+ (R03012, EC 1.1.1.23). Catalysed by histidinol dehydrogenase: 102702429.
Step 10: L-Histidinal => L-Histidine. L-Histidinal + H2O + NAD+ <=> L-Histidine + NADH + H+ (R01163, EC 1.1.1.23). Catalysed by histidinol dehydrogenase: 102702429.

Further reactions:
  Imidazole-4-acetaldehyde => Imidazole-4-acetate. Imidazole-4-acetaldehyde + NAD+ + H2O <=> Imidazole-4-acetate + NADH + H+ (R04065, EC 1.2.1.3). Catalysed by aldehyde dehydrogenase (NAD+): 102709054, 102711774, 102712051, 102706376, 102704156, 102712119, 102718507; aldehyde dehydrogenase family 7 member A1: 102721194.
  Carnosine => beta-Alanyl-N(pi)-methyl-L-histidine. S-Adenosyl-L-methionine + Carnosine <=> S-Adenosyl-L-homocysteine + beta-Alanyl-N(pi)-methyl-L-histidine (R02144, EC 2.1.1.22). Catalysed by carnosine N-methyltransferase: 102701822.

The pathway described above: Histidine metabolism - Oryza brachyantha (malo sina)
KEGG pathway obr00340
Class: Metabolism > Amino acid metabolism

Modules complete in this genome:
  Histidine biosynthesis, PRPP => histidine (M00026)
